EMBL GEMs Geobacter bemidjiensis Bem: Transport, Outer Membrane
Organism: Geobacter bemidjiensis Bem
18 reactions and 3 genes.
The model file names no subsystems; reactions are grouped by the subsystem or pathway that their identifiers have in BiGG, VMH, KEGG or MetaCyc, so a group may be only a fragment of its pathway.

reaction | equation | compartment | EC | gene rule | PMID
3MBtex: 3-methylbutanoic acid transport via diffusion (extracellular to periplasm) | 3-Methylbutanoic acid [extracellular space] ⇌ 3-Methylbutanoic acid [periplasm] | several | - | WP_012528743.1 or WP_012531148.1 | -
3OXOADPt_ex: 3OXOADPt LPAREN ex RPAREN | 3-Oxoadipate [extracellular space] ⇌ 3-Oxoadipate [periplasm] | several | - | - | -
4HBZtex: 4-Hydroxybenzoate transport (extracellular) | 4-Hydroxybenzoate [extracellular space] ⇌ 4-Hydroxybenzoate [periplasm] | several | - | WP_012528743.1 or WP_012531148.1 | -
ASO4tex: Arsenate transporter (extracellular to periplasm) | Arsenate [extracellular space] ⇌ Arsenate [periplasm] | several | - | WP_012528743.1 or WP_012531148.1 | -
BZtex: Benzoate transport via diffusion (extracellular to periplasm) | Benzoate [extracellular space] ⇌ Benzoate [periplasm] | several | - | WP_012528743.1 or WP_012531148.1 | -
DDCAtexi: Fatty acid (dodecanoate) transport via facilitated irreversible diffusion (extracellular to periplasm) | Dodecanoate (n-C12:0) [extracellular space] → Dodecanoate (n-C12:0) [periplasm] | several | - | WP_012529324.1 | -
FEENTERtonex: Fe-enterobactin transport via ton system (extracellular) | Fe-enterobactin [extracellular space] + H+ [periplasm] → H+ [cytosol] + Fe-enterobactin [periplasm] | several | - | - | -
GUAtex: Guanine transport via diffusion (extracellular to periplasm) | Guanine [extracellular space] ⇌ Guanine [periplasm] | several | - | WP_012528743.1 or WP_012531148.1 | -
HDCAtexi: Hexadecanoate transport via facilitated irreversible diffusion (extracellular to periplasm) | Hexadecanoate (n-C16:0) [extracellular space] → Hexadecanoate (n-C16:0) [periplasm] | several | - | WP_012529324.1 | -
HDCEAtexi: Hexadecenoate transport via facilitated irreversible diffusion (extracellular to periplasm) | Hexadecenoate (n-C16:1) [extracellular space] → Hexadecenoate (n-C16:1) [periplasm] | several | - | WP_012529324.1 | -
HPAtex: 4-hydroxyphenylacetate transport via diffusion (extracellular to periplasm) | 4-Hydroxyphenylacetate [extracellular space] ⇌ 4-Hydroxyphenylacetate [periplasm] | several | - | - | -
IBTtex: Isobutyrate transport via diffusion (extracellular to periplasm) | Isobutyrate [extracellular space] ⇌ Isobutyrate [periplasm] | several | - | WP_012528743.1 or WP_012531148.1 | -
OCDCAtexi: Octadecanoate transport via facilitated irreversible diffusion (extracellular to periplasm) | Octadecanoate (n-C18:0) [extracellular space] → Octadecanoate (n-C18:0) [periplasm] | several | - | WP_012529324.1 | -
OCDCEAtexi: Octadecenoate (n-C18:1) transport via facilitated irreversible diffusion (extracellular to periplasm) | Octadecenoate (n-C18:1) [extracellular space] → Octadecenoate (n-C18:1) [periplasm] | several | - | WP_012529324.1 | -
PPOHtex: Propanol transport via diffusion (extracellular to periplasm) | 1-Propanol [extracellular space] ⇌ 1-Propanol [periplasm] | several | - | WP_012528743.1 or WP_012531148.1 | -
TOLtex: Toluene  outer membrane porin transport | Toluene [extracellular space] ⇌ Toluene [periplasm] | several | - | WP_012528743.1 or WP_012531148.1 | -
TTDCAtexi: Tetradecanoate transport via facilitated irreversible diffusion (extracellular to periplasm) | Tetradecanoate (n-C14:0) [extracellular space] → Tetradecanoate (n-C14:0) [periplasm] | several | - | WP_012529324.1 | -
TTDCEAtexi: Tetradecenoate transport via facilitated irreversible diffusion (extracellular to periplasm) | Tetradecenoate (n-C14:1) [extracellular space] → Tetradecenoate (n-C14:1) [periplasm] | several | - | WP_012529324.1 | -